MapMan bin: RNA biosynthesis > RNA polymerase II-dependent transcription > transcription elongation > ELONGATOR transcription elongation complex > component ELP3
Species: Oryza alta
Database: MapMan bin assignment (PLAZA 5.0)
Identifier: 15.3.5.2.3
Parent bin: RNA biosynthesis > RNA polymerase II-dependent transcription > transcription elongation > ELONGATOR transcription elongation complex

Genes assigned to this bin (3):
- GWHGAZTO030161
- GWHGAZTO030162
- GWHGAZTO079843
